EMBL GEMs Marinobacterium profundum PAMC 27536: Aromatic Compound degradation
Organism: Marinobacterium profundum PAMC 27536
4 reactions and 2 genes.
The model file names no subsystems; reactions are grouped by the subsystem or pathway that their identifiers have in BiGG, VMH, KEGG or MetaCyc, so a group may be only a fragment of its pathway.

1. Benzoylsuccinyl-CoA thiolase (BSCT)
   Coenzyme A + 4 H+ + O-Succinylbenzoyl-CoA <=> Succinyl-CoA + Benzoyl-CoA  (cytosol)

2. Succinyl:benzoate CoA transferase (SUCBZT1)
   4 H+ + Succinyl-CoA + Benzoate <=> Succinate + Benzoyl-CoA  (cytosol)

3. Benzaldehyde dehydrogenase (BZDH), EC 1.2.1.29
   H2O + Nicotinamide adenine dinucleotide + Benzaldehyde => 2 H+ + Nicotinamide adenine dinucleotide - reduced + Benzoate  (cytosol)
   Genes: WP_067291803.1

4. VNDH 2 (VNDH_2), EC 1.2.1.64
   H2O + Nicotinamide adenine dinucleotide + 4-Hydroxybenzaldehyde => 4-Hydroxybenzoate + 2 H+ + Nicotinamide adenine dinucleotide - reduced  (cytosol)
   Genes: WP_067291803.1 or WP_067292153.1